Phosphatidylethanolamine biosynthesis in Paraburkholderia polaris

Class: Phospholipid metabolism. Proteins placed by automatic annotation (unreviewed entries).

Sub-pathway: phosphatidylethanolamine from CDP-diacylglycerol
Step 2 of 2: phosphatidylserine decarboxylase (EC 4.1.1.65). Genes: psd (HHL24_31665, A0A848IJF2)
  a 1,2-diacyl-sn-glycero-3-phospho-L-serine + H(+) = a 1,2-diacyl-sn-glycero-3-phosphoethanolamine + CO2 [RHEA:20828]
